Enterobactin biosynthesis in Pseudomonas aeruginosa PAO1

Class: Siderophore biosynthesis. Proteins placed by automatic annotation (unreviewed entries).

Member. Genes: pcpS (PA1165, Q9I4H2)
  apo-[peptidyl-carrier protein] + CoA = holo-[peptidyl-carrier protein] + adenosine 3',5'-bisphosphate + H(+) [RHEA:46228]
  apo-[aryl-carrier protein] + CoA = holo-[aryl-carrier protein] + adenosine 3',5'-bisphosphate + H(+) [RHEA:48404]
